Phvul.010G024800 targets
Phaseolus vulgaris, PlantRegMap

Method: promoter motif matches that lie in conserved elements or pass the FunTFBS conservation filter

Targets with a functional binding site (FunTFBS) (68):
Phvul.001G163000, Phvul.001G177400, Phvul.002G038600, Phvul.002G039300, Phvul.002G095600, Phvul.002G128900, Phvul.002G132000, Phvul.002G137000, Phvul.002G138100, Phvul.002G307400, Phvul.002G319500, Phvul.003G006600, Phvul.003G019700, Phvul.003G061200, Phvul.003G129200, Phvul.003G129800, Phvul.003G195800, Phvul.003G212900, Phvul.003G231000, Phvul.003G236400, Phvul.003G250900, Phvul.004G022100, Phvul.004G022300, Phvul.004G069600, Phvul.004G109000,
Phvul.004G173600, Phvul.005G042600, Phvul.005G057600, Phvul.005G172300, Phvul.005G174600, Phvul.005G174800, Phvul.006G008200, Phvul.006G018000, Phvul.006G130800, Phvul.006G185600, Phvul.006G199400, Phvul.006G206900, Phvul.007G070800, Phvul.007G100500, Phvul.007G138300, Phvul.007G140500, Phvul.007G197500, Phvul.007G201800, Phvul.007G215600, Phvul.007G221800, Phvul.007G242400, Phvul.007G246900, Phvul.008G021500, Phvul.008G028900, Phvul.008G129000,
Phvul.008G152600, Phvul.008G197000, Phvul.008G223400, Phvul.008G230200, Phvul.008G253200, Phvul.008G253300, Phvul.009G015000, Phvul.009G060200, Phvul.009G061200, Phvul.009G107100, Phvul.009G136400, Phvul.010G050500, Phvul.010G090400, Phvul.010G101500, Phvul.010G149700, Phvul.010G151400, Phvul.011G032000, Phvul.L005800

Targets with a motif in a conserved element (348):
Phvul.007G151100, Phvul.011G005000, Phvul.006G176400, Phvul.010G117900, Phvul.005G105900, Phvul.007G072400, Phvul.003G212100, Phvul.004G106000, Phvul.006G216800, Phvul.005G137100, Phvul.002G007500, Phvul.008G231200, Phvul.007G019100, Phvul.002G242700, Phvul.005G173000, Phvul.006G036100, Phvul.002G311700, Phvul.002G111700, Phvul.009G200900, Phvul.009G249600, Phvul.006G069300, Phvul.002G042000, Phvul.004G046600, Phvul.003G188800, Phvul.002G293400,
Phvul.001G123800, Phvul.009G213700, Phvul.011G176800, Phvul.007G252700, Phvul.010G083700, Phvul.005G128600, Phvul.008G181800, Phvul.007G236800, Phvul.011G070400, Phvul.003G185600, Phvul.009G074900, Phvul.009G202000, Phvul.008G022400, Phvul.008G190700, Phvul.001G160200, Phvul.009G127200, Phvul.011G140800, Phvul.003G096600, Phvul.003G283600, Phvul.001G263100, Phvul.002G226100, Phvul.007G218700, Phvul.004G069500, Phvul.006G152900, Phvul.002G218700,
Phvul.005G132100, Phvul.002G220600, Phvul.002G290900, Phvul.007G007900, Phvul.009G123000, Phvul.008G170800, Phvul.004G156100, Phvul.003G078800, Phvul.009G134900, Phvul.006G029200, Phvul.008G056500, Phvul.002G273300, Phvul.002G118400, Phvul.009G152800, Phvul.005G111300, Phvul.001G236000, Phvul.009G086900, Phvul.010G127400, Phvul.009G128200, Phvul.004G117000, Phvul.003G048600, Phvul.008G181900, Phvul.011G096000, Phvul.003G117600, Phvul.006G174700,
Phvul.005G029800, Phvul.003G180100, Phvul.002G041700, Phvul.008G161000, Phvul.001G129300, Phvul.007G002300, Phvul.009G220500, Phvul.006G216600, Phvul.001G236900, Phvul.001G208000, Phvul.004G012300, Phvul.007G082900, Phvul.009G155200, Phvul.001G123400, Phvul.009G173300, Phvul.005G143400, Phvul.002G236700, Phvul.009G045300, Phvul.001G171100, Phvul.006G062600, Phvul.008G232500, Phvul.002G254600, Phvul.009G165700, Phvul.007G067700, Phvul.002G074400,
Phvul.008G259700, Phvul.001G132200, Phvul.007G175300, Phvul.007G148800, Phvul.006G191900, Phvul.006G015400, Phvul.003G224300, Phvul.005G138900, Phvul.008G231900, Phvul.008G087900, Phvul.009G260200, Phvul.002G231000, Phvul.009G152900, Phvul.004G138800, Phvul.003G254700, Phvul.011G148500, Phvul.006G200400, Phvul.011G127700, Phvul.003G253900, Phvul.009G106100, Phvul.009G189100, Phvul.008G214600, Phvul.001G156500, Phvul.002G154200, Phvul.005G091400,
Phvul.002G313500, Phvul.002G316900, Phvul.005G020800, Phvul.007G164700, Phvul.001G233700, Phvul.008G234300, Phvul.001G101500, Phvul.009G230300, Phvul.011G116800, Phvul.005G167900, Phvul.011G065500, Phvul.006G198200, Phvul.011G127500, Phvul.003G265700, Phvul.002G123100, Phvul.002G184300, Phvul.010G067800, Phvul.001G142900, Phvul.007G193400, Phvul.002G122700, Phvul.007G183400, Phvul.001G261800, Phvul.002G038900, Phvul.009G022700, Phvul.008G230700,
Phvul.010G157200, Phvul.006G165800, Phvul.002G059800, Phvul.002G006300, Phvul.005G027100, Phvul.011G197200, Phvul.003G278400, Phvul.002G023000, Phvul.008G253400, Phvul.008G166500, Phvul.007G227300, Phvul.001G231500, Phvul.005G082300, Phvul.002G002000, Phvul.002G146000, Phvul.001G151400, Phvul.007G222500, Phvul.006G103000, Phvul.002G136600, Phvul.002G187500, Phvul.002G039100, Phvul.010G107900, Phvul.005G094900, Phvul.001G221100, Phvul.008G275600,
Phvul.009G023500, Phvul.001G073200, Phvul.006G207300, Phvul.007G014300, Phvul.002G138200, Phvul.010G105800, Phvul.002G256900, Phvul.002G153800, Phvul.002G142000, Phvul.001G195600, Phvul.007G176600, Phvul.004G117100, Phvul.003G289600, Phvul.006G047400, Phvul.008G015900, Phvul.006G121900, Phvul.001G234300, Phvul.010G046500, Phvul.002G285600, Phvul.008G019100, Phvul.003G053700, Phvul.008G192700, Phvul.006G073100, Phvul.006G100300, Phvul.001G238300,
Phvul.001G192900, Phvul.002G089000, Phvul.008G220400, Phvul.001G228000, Phvul.007G176100, Phvul.011G021800, Phvul.002G046200, Phvul.007G168900, Phvul.008G275700, Phvul.009G156100, Phvul.011G006000, Phvul.003G216100, Phvul.007G002200, Phvul.007G065900, Phvul.001G234900, Phvul.001G213600, Phvul.002G001200, Phvul.009G085300, Phvul.008G061900, Phvul.009G071500, Phvul.001G232400, Phvul.003G243300, Phvul.009G194900, Phvul.003G118900, Phvul.006G188300,
Phvul.007G199700, Phvul.008G130400, Phvul.002G016300, Phvul.001G240200, Phvul.002G061700, Phvul.008G155300, Phvul.008G077900, Phvul.010G158600, Phvul.007G106200, Phvul.011G071300, Phvul.002G119900, Phvul.002G164700, Phvul.010G114400, Phvul.006G198800, Phvul.010G156600, Phvul.010G060900, Phvul.007G159600, Phvul.006G116200, Phvul.005G064400, Phvul.003G067600, Phvul.001G121900, Phvul.003G094700, Phvul.006G211800, Phvul.009G144200, Phvul.007G172300,
Phvul.008G285100, Phvul.009G070800, Phvul.010G089100, Phvul.011G104100, Phvul.009G012900, Phvul.005G118400, Phvul.003G229100, Phvul.006G170000, Phvul.007G060900, Phvul.009G055300, Phvul.009G147700, Phvul.009G169900, Phvul.009G126800, Phvul.002G306600, Phvul.004G173000, Phvul.006G163300, Phvul.002G318800, Phvul.008G157000, Phvul.011G070700, Phvul.004G106300, Phvul.002G146900, Phvul.008G086400, Phvul.008G080400, Phvul.003G078500, Phvul.010G080300,
Phvul.010G075000, Phvul.001G075000, Phvul.003G148100, Phvul.005G060700, Phvul.009G058200, Phvul.002G324800, Phvul.001G152400, Phvul.002G317800, Phvul.002G111600, Phvul.003G280900, Phvul.004G080200, Phvul.006G050900, Phvul.001G160500, Phvul.007G096300, Phvul.001G058600, Phvul.007G195100, Phvul.005G182900, Phvul.002G233300, Phvul.011G044800, Phvul.008G283100, Phvul.002G203800, Phvul.003G054700, Phvul.008G130800, Phvul.002G183300, Phvul.009G005300,
Phvul.010G068300, Phvul.007G129500, Phvul.008G236900, Phvul.001G011700, Phvul.011G134400, Phvul.002G046800, Phvul.001G155900, Phvul.002G319800, Phvul.007G224500, Phvul.001G131000, Phvul.005G097800, Phvul.002G055700, Phvul.002G194000, Phvul.002G313800, Phvul.002G012700, Phvul.001G172100, Phvul.003G200000, Phvul.009G252500, Phvul.008G236500, Phvul.007G224200, Phvul.003G030900, Phvul.001G215300, Phvul.009G068600, Phvul.004G158800, Phvul.003G141100,
Phvul.002G045600, Phvul.009G006800, Phvul.003G252000, Phvul.008G018000, Phvul.008G210800, Phvul.005G012600, Phvul.005G068500, Phvul.002G315000, Phvul.001G229900, Phvul.001G072400, Phvul.001G031900, Phvul.001G027300, Phvul.003G192400, Phvul.002G125100, Phvul.004G160400, Phvul.009G033800, Phvul.001G005400, Phvul.003G081500, Phvul.007G181900, Phvul.008G192400, Phvul.011G043900, Phvul.006G047300, Phvul.007G012000
